Pentose phosphate pathway in Rhynochetos jubatus

Class: Carbohydrate degradation. Proteins placed by automatic annotation (unreviewed entries).

Sub-pathway: D-ribose 5-phosphate from D-ribulose 5-phosphate (non-oxidative stage)
Step 1 of 1: ribose-5-phosphate isomerase (EC 5.3.1.6). Genes: Rpia (RHYJUB_R07040, A0A7K6SDJ2)
  aldehydo-D-ribose 5-phosphate = D-ribulose 5-phosphate [RHEA:14657]

Sub-pathway: D-glyceraldehyde 3-phosphate and beta-D-fructose 6-phosphate from D-ribose 5-phosphate and D-xylulose 5-phosphate (non-oxidative stage)
Step 2 of 3: transaldolase (EC 2.2.1.2). Genes: Taldo1 (RHYJUB_R12308, A0A7K6SBH0)
  D-sedoheptulose 7-phosphate + D-glyceraldehyde 3-phosphate = D-erythrose 4-phosphate + beta-D-fructose 6-phosphate [RHEA:17053]

Sub-pathway: D-ribulose 5-phosphate from D-glucose 6-phosphate (oxidative stage)
Step 2 of 3: 6-phosphogluconolactonase (EC 3.1.1.31); glucose-6-phosphate dehydrogenase (NADP(+)) (EC 1.1.1.49); glucose-6-phosphate dehydrogenase [NAD(P)(+)] (EC 1.1.1.363); glucose 1-dehydrogenase [NAD(P)(+)] (EC 1.1.1.47). Genes: H6pd (RHYJUB_R11800, A0A7K6S2D8)
  6-phospho-D-glucono-1,5-lactone + H2O = 6-phospho-D-gluconate + H(+) [RHEA:12556]
  D-glucose 6-phosphate + NADP(+) = 6-phospho-D-glucono-1,5-lactone + NADPH + H(+) [RHEA:15841]
  D-glucose 6-phosphate + NAD(+) = 6-phospho-D-glucono-1,5-lactone + NADH + H(+) [RHEA:38215]
  2-deoxy-D-glucose 6-phosphate + NADP(+) = 2-deoxy-6-phospho-D-glucono-1,5-lactone + NADPH + H(+) [RHEA:62068]
  2-deoxy-D-glucose 6-phosphate + NAD(+) = 2-deoxy-6-phospho-D-glucono-1,5-lactone + NADH + H(+) [RHEA:62064]
  D-galactose 6-phosphate + NAD(+) = 6-phospho-D-galactono-1,5-lactone + NADH + H(+) [RHEA:62076]
  D-glucose + NADP(+) = D-glucono-1,5-lactone + NADPH + H(+) [RHEA:14405]
  D-glucose 6-sulfate + NADP(+) = 6-sulfo-D-glucono-1,5-lactone + NADPH + H(+) [RHEA:62080]
  D-glucose + NAD(+) = D-glucono-1,5-lactone + NADH + H(+) [RHEA:14293]
  D-galactose 6-phosphate + NADP(+) = 6-phospho-D-galactono-1,5-lactone + NADPH + H(+) [RHEA:62072]
  D-glucosamine 6-phosphate + NADP(+) = 2-amino-2-deoxy-6-phospho-D-glucono-1,5-lactone + NADPH + 2 H(+) [RHEA:62088]
Step 3 of 3: phosphogluconate dehydrogenase (NADP(+)-dependent, decarboxylating) (EC 1.1.1.44). Genes: Pgd (RHYJUB_R11591, A0A7K6RM91)
  6-phospho-D-gluconate + NADP(+) = D-ribulose 5-phosphate + CO2 + NADPH [RHEA:10116]
